Glycolysis in Ehrlichia chaffeensis str. Arkansas

Class: Carbohydrate degradation. Proteins placed by automatic annotation (unreviewed entries).

Sub-pathway: pyruvate from D-glyceraldehyde 3-phosphate
Step 2 of 5: phosphoglycerate kinase (EC 2.7.2.3). Genes: pgk (ECH_0055, Q2GI47)
  (2R)-3-phosphoglycerate + ATP = (2R)-3-phospho-glyceroyl phosphate + ADP [RHEA:14801]
